ABC transporters - Bradyrhizobium xenonodulans
KEGG pathway bxn02010
Organism: Bradyrhizobium xenonodulans (Prokaryotes > Bacteria > Alphaproteobacteria > Bradyrhizobium)
Projected from a reference pathway through KEGG orthologs, so not all of it need apply to this organism.
Only part of this genome's gene assignments is listed here.
Class: Environmental Information Processing > Membrane transport

The ATP-binding cassette (ABC) transporters form one of the largest known protein families, and are widespread in bacteria, archaea, and eukaryotes. They couple ATP hydrolysis to active transport of a wide variety of substrates such as ions, sugars, lipids, sterols, peptides, proteins, and drugs. The structure of a prokaryotic ABC transporter usually consists of three components; typically two integral membrane proteins each having six transmembrane segments, two peripheral proteins that bind and hydrolyze ATP, and a periplasmic (or lipoprotein) substrate-binding protein. Many of the genes for the three components form operons as in fact observed in many bacterial and archaeal genomes. On the other hand, in a typical eukaryotic ABC transporter, the membrane spanning protein and the ATP-binding protein are fused, forming a multi-domain protein with the membrane-spanning domain (MSD) and the nucleotide-binding domain (NBD).

Interactions and regulation (reference wiring, genes placed by orthology):
* Sulfate/Thiosulfate is linked to the complex of I3J27_35535 [cysA] + cysW + cysT (relation type not given).
* Orthophosphate is linked to the complex of pstB + pstA + pstC + pstS/I3J27_30115 [pstS] (relation type not given).
* Tungstate is linked to the complex of I3J27_27175 [tupB] + I3J27_07355 [tupA]/I3J27_27180 [tupA] (relation type not given).
* Nitrate/Nitrite/Cyanate is linked to the complex of I3J27_10400 [nrtC] + ntrB + I3J27_10390 [nrtA] (relation type not given).
* Orthophosphoric monoester is linked to the complex of phnC + phnE + phnD (relation type not given).
* Lipopolysaccharide is linked to I3J27_17710 [wzt]/I3J27_18685 [wzt] (relation type not given).
* Alkanesulfonate is linked to the complex of I3J27_02305 [ssuB] group (I3J27_02305 [ssuB], I3J27_12145 [ssuB], I3J27_12360 [ssuB], I3J27_27915 [ssuB], I3J27_31050 [ssuB], I3J27_38405 [ssuB]) + ssuC group (ssuC, I3J27_02310 [ssuC], I3J27_12150 [ssuC], I3J27_12365 [ssuC], I3J27_27910 [ssuC], I3J27_38410 [ssuC]) + I3J27_02300 [ssuA] group (I3J27_02300 [ssuA], I3J27_12140 [ssuA], I3J27_12370 [ssuA], I3J27_27900 [ssuA], I3J27_31065 [ssuA], I3J27_31070 [ssuA], I3J27_38415 [ssuA]) (relation type not given).
* L-Glutamate/L-Aspartate is linked to the complex of I3J27_05445 [gltL]/I3J27_32235 [gltL] + I3J27_05435 [gltJ]/I3J27_32245 [gltJ] + I3J27_05440 [gltK]/I3J27_32240 [gltK] + I3J27_05430 [gltI]/I3J27_15320 [gltI]/I3J27_32230 [gltI] (relation type not given).
* Lipo-oligosaccharide is linked to the complex of nodI + I3J27_32960 [nodJ] (relation type not given).
* Molybdate is linked to the complex of modC + modB + modA/I3J27_17055 [modA]/I3J27_26255 [modA] (relation type not given).
* L-Amino acid is linked to the complex of I3J27_18640 [aapP] + I3J27_10885 [aapM]/I3J27_18635 [aapM] + I3J27_10880 [aapQ]/I3J27_18630 [aapQ] + I3J27_10865 [aapJ]/I3J27_18625 [aapJ]/I3J27_37870 [aapJ] (relation type not given).
* Lipoprotein is linked to the complex of I3J27_20685 [lolD] + I3J27_20690 [lolC_E_F] (relation type not given).
* Mannopine is linked to I3J27_34085 [attC] (relation type not given).
* Putrescine is linked to the complex of I3J27_31445 [potI] + I3J27_31455 [potG] + I3J27_15075 [potF] + I3J27_31450 [potH] (relation type not given).
* Lipopolysaccharide is linked to the complex of lptB + lptG + lptF (relation type not given).
* Heme is linked to the complex of ccmA + ccmB + I3J27_01865 [ccmC] (relation type not given).
* Maltose/Maltodextrin is linked to ugpC/I3J27_12525 [malK]/I3J27_33345 [msmX] (relation type not given).
* Betaine/Choline/L-Proline is linked to the complex of I3J27_27920 [opuA] + I3J27_27925 [opuC] (relation type not given).
* Galactose oligosaccharide/Cyclomaltodextrin/Maltodextrin is linked to ugpC/I3J27_12525 [malK]/I3J27_33345 [msmX] (relation type not given).
* L-Valine/L-Leucine/L-Isoleucine is linked to the complex of I3J27_04040 [livF] group (I3J27_04040 [livF], I3J27_07150 [livF], I3J27_10950 [livF], I3J27_12345 [livF], I3J27_13640 [livF], I3J27_14255 [livF], I3J27_14590 [livF], I3J27_15195 [livF], I3J27_16325 [livF], I3J27_24455 [livF], I3J27_25735 [livF], I3J27_25830 [livF], I3J27_27880 [livF], I3J27_30030 [livF], I3J27_32360 [livF], I3J27_33175 [livF], I3J27_35960 [livF], I3J27_36015 [livF], I3J27_37625 [livF], I3J27_37695 [livF], I3J27_38590 [livF]) + I3J27_04035 [livG] group (I3J27_04035 [livG], I3J27_07145 [livG], I3J27_09805 [livG], I3J27_10945 [livG], I3J27_12340 [livG], I3J27_13245 [livG], I3J27_13645 [livG], I3J27_14260 [livG], I3J27_14585 [livG], I3J27_15190 [livG], I3J27_16320 [livG], I3J27_24450 [livG], I3J27_25740 [livG], I3J27_25805 [livG], I3J27_27885 [livG], I3J27_30035 [livG], I3J27_32365 [livG], I3J27_33195 [livG], I3J27_35955 [livG], I3J27_36010 [livG], I3J27_37630 [livG], I3J27_37690 [livG], I3J27_38585 [livG]) + livM group (livM, I3J27_04030 [livM], I3J27_07140 [livM], I3J27_10940 [livM], I3J27_12335 [livM], I3J27_13250 [livM], I3J27_14245 [livM], I3J27_14580 [livM], I3J27_16340 [livM], I3J27_25745 [livM], I3J27_25820 [livM], I3J27_27870 [livM], I3J27_32350 [livM], I3J27_33185 [livM], I3J27_35970 [livM], I3J27_37635 [livM], I3J27_37685 [livM], I3J27_38600 [livM]) + I3J27_04025 [livH] group (I3J27_04025 [livH], I3J27_07135 [livH], I3J27_09810 [livH], I3J27_10935 [livH], I3J27_12330 [livH], I3J27_13255 [livH], I3J27_13650 [livH], I3J27_14250 [livH], I3J27_14575 [livH], I3J27_15185 [livH], I3J27_16335 [livH], I3J27_24440 [livH], I3J27_25750 [livH], I3J27_25815 [livH], I3J27_27875 [livH], I3J27_30040 [livH], I3J27_32355 [livH], I3J27_33190 [livH], I3J27_35965 [livH], I3J27_36005 [livH], I3J27_37640 [livH], I3J27_37680 [livH], I3J27_38595 [livH]) + I3J27_03100 [livK] group (I3J27_03100 [livK], I3J27_04050 [livK], I3J27_04565 [livK], I3J27_05265 [livK], I3J27_07130 [livK], I3J27_07200 [livK], I3J27_07255 [livK], I3J27_07340 [livK], I3J27_09815 [livK], I3J27_10930 [livK], I3J27_11240 [livK], I3J27_12325 [livK], I3J27_13265 [livK], I3J27_13655 [livK], I3J27_13690 [livK], I3J27_14240 [livK], I3J27_14620 [livK], I3J27_15180 [livK], I3J27_16330 [livK], I3J27_16400 [livK], I3J27_17695 [livK], I3J27_24460 [livK], I3J27_25755 [livK], I3J27_25825 [livK], I3J27_26370 [livK], I3J27_27400 [livK], I3J27_27670 [livK], I3J27_27720 [livK], I3J27_28325 [livK], I3J27_29610 [livK], I3J27_30045 [livK], I3J27_30350 [livK], I3J27_32345 [livK], I3J27_32445 [livK], I3J27_33000 [livK], I3J27_33180 [livK], I3J27_35975 [livK], I3J27_35980 [livK], I3J27_35985 [livK], I3J27_36085 [livK], I3J27_36185 [livK], I3J27_37675 [livK], I3J27_37710 [livK], I3J27_37725 [livK], I3J27_38000 [livK], I3J27_38090 [livK], I3J27_38445 [livK], I3J27_38580 [livK]) (relation type not given).
* Melibiose/Raffinose/Isomaltotriose is linked to the complex of ugpC/I3J27_33345 [msmX] + I3J27_27475 [msmG] + I3J27_27480 [msmF] + I3J27_27485 [msmE] (relation type not given).
* Mannitol/D-Sorbitol is linked to the complex of ugpC/I3J27_12525 [malK]/I3J27_33345 [msmX] + I3J27_12520 [smoG] + I3J27_12515 [smoF] + I3J27_12510 [smoE] (relation type not given).
* D-Methionine is linked to the complex of I3J27_18945 [metN] + I3J27_18950 [metI] + I3J27_30065 [metQ] (relation type not given).
* Urea is linked to the complex of urtE/I3J27_02860 [urtE] + urtD/I3J27_02855 [urtD] + urtC/I3J27_02850 [urtC] + urtB/I3J27_02840 [urtB] + urtA/I3J27_02830 [urtA]/I3J27_02845 [urtA] (relation type not given).
* Sucrose/Maltose/alpha,alpha-Trehalose is linked to ugpC/I3J27_33345 [msmX] (relation type not given).
* alpha,alpha-Trehalose/Maltose is linked to the complex of I3J27_12525 [malK] + I3J27_13480 [thuG] + I3J27_13475 [thuF] + I3J27_13470 [thuE] (relation type not given).
* Cellobiose is linked to ugpC/I3J27_33345 [msmX] (relation type not given).
* alpha-1,5-L-Arabinobiose/alpha-1,5-L-Arabinotriose/alpha-1,5-L-Arabinotetraose is linked to ugpC/I3J27_33345 [msmX] (relation type not given).
* Chitobiose is linked to ugpC/I3J27_33345 [msmX] (relation type not given).
* Phospholipid is linked to the complex of I3J27_25435 [mlaF]/I3J27_26305 [mlaF] + I3J27_25440 [mlaE]/I3J27_26310 [mlaE] + I3J27_25430 [mlaD]/I3J27_26300 [mlaD]/I3J27_38130 [mlaD] (relation type not given).
* D-Glucose/D-Mannose is linked to the complex of ugpC/I3J27_33345 [msmX] + I3J27_20540 [gtsC] + I3J27_20535 [gtsB] + I3J27_20530 [gtsA] (relation type not given).
* Adenosine/Inosine/Uridine is linked to the complex of I3J27_26730 [bmpA]/I3J27_26780 [bmpA] + I3J27_26740 [nupC]/I3J27_26775 [nupC] + I3J27_26750 [nupA]/I3J27_26765 [nupA] + I3J27_26735 [nupB]/I3J27_26770 [nupB] (relation type not given).
* D-Xylose is linked to the complex of I3J27_14280 [xylG] + I3J27_14285 [xylH] + I3J27_14275 [xylF] (relation type not given).
* AI-2/D-Ribose/D-Xylose is linked to the complex of I3J27_13015 [rbsA] group (I3J27_13015 [rbsA], I3J27_13060 [rbsA], I3J27_13495 [rbsA], I3J27_14185 [rbsA], I3J27_20750 [rbsA]) + I3J27_13005 [rbsC] group (I3J27_13005 [rbsC], I3J27_13010 [rbsC], I3J27_13065 [rbsC], I3J27_13500 [rbsC], I3J27_14175 [rbsC], I3J27_14180 [rbsC], I3J27_20755 [rbsC], I3J27_37345 [rbsC]) + I3J27_13000 [rbsB] group (I3J27_13000 [rbsB], I3J27_13070 [rbsB], I3J27_13505 [rbsB], I3J27_20745 [rbsB], I3J27_37340 [rbsB]) (relation type not given).
* D-Galactofuranose is linked to the complex of I3J27_12410 [ytfQ] + I3J27_12415 [ytfR] + yjfF/I3J27_12420 [ytfT] (relation type not given).
* Biotin is linked to I3J27_17625 [bioY] (relation type not given).
* Biotin is linked to I3J27_17625 [bioY] (relation type not given).
* sn-Glycerol 3-phosphate is linked to the complex of I3J27_00515 [ugpC] + ugpE/I3J27_14310 [ugpE]/I3J27_16825 [ugpE] + ugpA/I3J27_14305 [ugpA]/I3J27_16830 [ugpA] + ugpB/I3J27_14300 [ugpB]/I3J27_16820 [ugpB] (relation type not given).
* Glycerol is linked to the complex of I3J27_08320 [glpS] + I3J27_08335 [glpQ] + I3J27_08330 [glpP] + I3J27_08345 [glpV] + I3J27_08325 [glpT] (relation type not given).

Genes:
* I3J27_04035: ABC transporter ATP-binding protein [K01995]
* I3J27_07145: ABC transporter ATP-binding protein [K01995]
* I3J27_09805: branched-chain amino acid ABC transporter ATP-binding protein/permease [K01995]
* I3J27_10945: ABC transporter ATP-binding protein [K01995]
* I3J27_12340: ABC transporter ATP-binding protein [K01995]
* I3J27_13245: ABC transporter ATP-binding protein [K01995]
* I3J27_13645: branched-chain amino acid ABC transporter ATP-binding protein/permease [K01995]
* I3J27_14260: ATP-binding cassette domain-containing protein [K01995]
* I3J27_14585: ABC transporter ATP-binding protein [K01995]
* I3J27_15190: ABC transporter ATP-binding protein [K01995]
* I3J27_16320: ABC transporter ATP-binding protein [K01995]
* I3J27_24450: ATP-binding cassette domain-containing protein [K01995]
* I3J27_25740: ABC transporter ATP-binding protein [K01995]
* I3J27_25805: ABC transporter ATP-binding protein [K01995]
* I3J27_27885: ABC transporter ATP-binding protein [K01995]
* I3J27_30035: ABC transporter ATP-binding protein [K01995]
* I3J27_32365: ABC transporter ATP-binding protein [K01995]
* I3J27_33195: ABC transporter ATP-binding protein [K01995]
* I3J27_35955: ABC transporter ATP-binding protein [K01995]
* I3J27_36010: branched-chain amino acid ABC transporter ATP-binding protein/permease [K01995]
* I3J27_37630: ABC transporter ATP-binding protein [K01995]
* I3J27_37690: ABC transporter ATP-binding protein [K01995]
* I3J27_38585: ABC transporter ATP-binding protein [K01995]
* I3J27_04040: ABC transporter ATP-binding protein [K01996]
* I3J27_07150: ABC transporter ATP-binding protein [K01996]
* I3J27_10950: ABC transporter ATP-binding protein [K01996]
* I3J27_12345: ABC transporter ATP-binding protein [K01996]
* I3J27_13640: ABC transporter ATP-binding protein [K01996]
* I3J27_14255: ABC transporter ATP-binding protein [K01996]
* I3J27_14590: ABC transporter ATP-binding protein [K01996]
* I3J27_15195: ABC transporter ATP-binding protein [K01996]
* I3J27_16325: ABC transporter ATP-binding protein [K01996]
* I3J27_24455: ABC transporter ATP-binding protein [K01996]
* I3J27_25735: ABC transporter ATP-binding protein [K01996]
* I3J27_25830: ABC transporter ATP-binding protein [K01996]
* I3J27_27880: ABC transporter ATP-binding protein [K01996]
* I3J27_30030: ABC transporter ATP-binding protein [K01996]
* I3J27_32360: ABC transporter ATP-binding protein [K01996]
* I3J27_33175: ABC transporter ATP-binding protein [K01996]
* I3J27_35960: ABC transporter ATP-binding protein [K01996]
* I3J27_36015: ABC transporter ATP-binding protein [K01996]
* I3J27_37625: ABC transporter ATP-binding protein [K01996]
* I3J27_37695: ABC transporter ATP-binding protein [K01996]
* I3J27_38590: ABC transporter ATP-binding protein [K01996]
* I3J27_04025: branched-chain amino acid ABC transporter permease [K01997]
* I3J27_07135: branched-chain amino acid ABC transporter permease [K01997]
* I3J27_09810: branched-chain amino acid ABC transporter permease [K01997]
* I3J27_10935: branched-chain amino acid ABC transporter permease [K01997]
* I3J27_12330: branched-chain amino acid ABC transporter permease [K01997]
* I3J27_13255: branched-chain amino acid ABC transporter permease [K01997]
* I3J27_13650: branched-chain amino acid ABC transporter permease [K01997]
* I3J27_14250: branched-chain amino acid ABC transporter permease [K01997]
* I3J27_14575: branched-chain amino acid ABC transporter permease [K01997]
* I3J27_15185: ABC transporter permease [K01997]
* I3J27_16335: branched-chain amino acid ABC transporter permease [K01997]
* I3J27_24440: branched-chain amino acid ABC transporter permease LivH [K01997]
* I3J27_25750: branched-chain amino acid ABC transporter permease [K01997]
* I3J27_25815: branched-chain amino acid ABC transporter permease [K01997]
* I3J27_27875: branched-chain amino acid ABC transporter permease [K01997]
* I3J27_30040: ABC transporter permease [K01997]
* I3J27_32355: branched-chain amino acid ABC transporter permease [K01997]
* I3J27_33190: branched-chain amino acid ABC transporter permease [K01997]
* I3J27_35965: branched-chain amino acid ABC transporter permease [K01997]
* I3J27_36005: branched-chain amino acid ABC transporter permease [K01997]
* I3J27_37640: branched-chain amino acid ABC transporter permease [K01997]
* I3J27_37680: branched-chain amino acid ABC transporter permease [K01997]
* I3J27_38595: branched-chain amino acid ABC transporter permease [K01997]
* I3J27_04030: branched-chain amino acid ABC transporter permease [K01998]
* I3J27_07140: branched-chain amino acid ABC transporter permease [K01998]
* I3J27_10940: branched-chain amino acid ABC transporter permease [K01998]
* I3J27_12335: branched-chain amino acid ABC transporter permease [K01998]
* I3J27_13250: branched-chain amino acid ABC transporter permease [K01998]
* I3J27_14245: branched-chain amino acid ABC transporter permease [K01998]
* I3J27_14580: branched-chain amino acid ABC transporter permease [K01998]
* I3J27_16340: branched-chain amino acid ABC transporter permease [K01998]
* livM (I3J27_24445): high-affinity branched-chain amino acid ABC transporter permease LivM [K01998]
* I3J27_25745: branched-chain amino acid ABC transporter permease [K01998]
* I3J27_25820: branched-chain amino acid ABC transporter permease [K01998]
* I3J27_27870: branched-chain amino acid ABC transporter permease [K01998]
* I3J27_32350: branched-chain amino acid ABC transporter permease [K01998]
* I3J27_33185: branched-chain amino acid ABC transporter permease [K01998]
* I3J27_35970: branched-chain amino acid ABC transporter permease [K01998]
* I3J27_37635: branched-chain amino acid ABC transporter permease [K01998]
* I3J27_37685: branched-chain amino acid ABC transporter permease [K01998]
* I3J27_38600: branched-chain amino acid ABC transporter permease [K01998]
* I3J27_03100: ABC transporter substrate-binding protein [K01999]
* I3J27_04050: ABC transporter substrate-binding protein [K01999]
* I3J27_04565: ABC transporter substrate-binding protein [K01999]
* I3J27_05265: ABC transporter substrate-binding protein [K01999]
* I3J27_07130: branched-chain amino acid ABC transporter substrate-binding protein [K01999]
* I3J27_07200: ABC transporter substrate-binding protein [K01999]
* I3J27_07255: ABC transporter substrate-binding protein [K01999]
* I3J27_07340: ABC transporter substrate-binding protein [K01999]
* I3J27_09815: ABC transporter substrate-binding protein [K01999]
* I3J27_10930: ABC transporter substrate-binding protein [K01999]
* I3J27_11240: ABC transporter substrate-binding protein [K01999]
* I3J27_12325: ABC transporter substrate-binding protein [K01999]
* I3J27_13265: ABC transporter substrate-binding protein [K01999]
* I3J27_13655: ABC transporter substrate-binding protein [K01999]
* I3J27_13690: ABC transporter substrate-binding protein [K01999]
* I3J27_14240: ABC transporter substrate-binding protein [K01999]
* I3J27_14620: ABC transporter substrate-binding protein [K01999]
* I3J27_15180: ABC transporter substrate-binding protein [K01999]
* I3J27_16330: ABC transporter substrate-binding protein [K01999]
* I3J27_16400: ABC transporter substrate-binding protein [K01999]
* I3J27_17695: ABC transporter substrate-binding protein [K01999]
* I3J27_24460: branched-chain amino acid ABC transporter substrate-binding protein [K01999]
* I3J27_25755: ABC transporter substrate-binding protein [K01999]
* I3J27_25825: ABC transporter substrate-binding protein [K01999]
* I3J27_26370: ABC transporter substrate-binding protein [K01999]
* I3J27_27400: ABC transporter substrate-binding protein [K01999]
* I3J27_27670: ABC transporter substrate-binding protein [K01999]
* I3J27_27720: ABC transporter substrate-binding protein [K01999]
* I3J27_28325: ABC transporter substrate-binding protein [K01999]
* I3J27_29610: ABC transporter substrate-binding protein [K01999]
* I3J27_30045: ABC transporter substrate-binding protein [K01999]
* I3J27_30350: ABC transporter substrate-binding protein [K01999]
* I3J27_32345: ABC transporter substrate-binding protein [K01999]
* I3J27_32445: ABC transporter substrate-binding protein [K01999]
* I3J27_33000: branched-chain amino acid ABC transporter substrate-binding protein [K01999]
* I3J27_33180: ABC transporter substrate-binding protein [K01999]
* I3J27_35975: ABC transporter substrate-binding protein [K01999]
* I3J27_35980: ABC transporter substrate-binding protein [K01999]
* I3J27_35985: ABC transporter substrate-binding protein [K01999]
* I3J27_36085: ABC transporter substrate-binding protein [K01999]
* I3J27_36185: ABC transporter substrate-binding protein [K01999]
* I3J27_37675: ABC transporter substrate-binding protein [K01999]
* I3J27_37710: ABC transporter substrate-binding protein [K01999]
* I3J27_37725: ABC transporter substrate-binding protein [K01999]
* I3J27_38000: ABC transporter substrate-binding protein [K01999]
* I3J27_38090: ABC transporter substrate-binding protein [K01999]
* I3J27_38445: ABC transporter substrate-binding protein [K01999]
* I3J27_38580: substrate-binding domain-containing protein [K01999]
* modC (I3J27_03455): molybdenum ABC transporter ATP-binding protein [K02017; EC 7.3.2.5]
* modB (I3J27_03460): molybdate ABC transporter permease subunit [K02018]
* modA (I3J27_03465): molybdate ABC transporter substrate-binding protein [K02020]
* I3J27_17055: substrate-binding domain-containing protein [K02020]
* I3J27_26255: substrate-binding domain-containing protein [K02020]
* pstB (I3J27_37495): phosphate ABC transporter ATP-binding protein PstB [K02036; EC 7.3.2.1]
* pstC (I3J27_37505): phosphate ABC transporter permease subunit PstC [K02037]
* pstA (I3J27_37500): phosphate ABC transporter permease PstA [K02038]
* pstS (I3J27_27150): phosphate ABC transporter substrate-binding protein PstS [K02040]
* I3J27_30115: substrate-binding domain-containing protein [K02040]
* pstS (I3J27_37510): phosphate ABC transporter substrate-binding protein PstS [K02040]
* phnC (I3J27_36660): phosphonate ABC transporter ATP-binding protein [K02041; EC 7.3.2.2]
* phnE (I3J27_36645): phosphonate ABC transporter, permease protein PhnE [K02042]
* phnE (I3J27_36650): phosphonate ABC transporter, permease protein PhnE [K02042]
* phnD (I3J27_36655): phosphonate ABC transporter substrate-binding protein [K02044]
* I3J27_35535: sulfate ABC transporter ATP-binding protein [K02045; EC 7.3.2.3]
* cysT (I3J27_35545): sulfate ABC transporter permease subunit CysT [K02046]
* cysW (I3J27_35540): sulfate ABC transporter permease subunit CysW [K02047]
* I3J27_25435: ABC transporter ATP-binding protein [K02065]
* I3J27_26305: ABC transporter ATP-binding protein [K02065]
* I3J27_25440: ABC transporter permease [K02066]
* I3J27_26310: ABC transporter permease [K02066]
* I3J27_25430: MlaD family protein [K02067]
* I3J27_26300: ABC-type transport auxiliary lipoprotein family protein [K02067]
* I3J27_38130: MlaD family protein [K02067]
* I3J27_18945: methionine ABC transporter ATP-binding protein [K02071]
* I3J27_18950: ABC transporter permease [K02072]
* I3J27_30065: MetQ/NlpA family ABC transporter substrate-binding protein [K02073]
* ccmA (I3J27_01875): heme ABC exporter ATP-binding protein CcmA [K02193; EC 7.6.2.5]
* ccmB (I3J27_01870): heme exporter protein CcmB [K02194]
* I3J27_01865: heme ABC transporter permease [K02195]
* ccmD (I3J27_01860): heme exporter protein CcmD [K02196]
* I3J27_01615: ABC transporter ATP-binding protein/permease [K02471]
* I3J27_05700: ABC transporter ATP-binding protein/permease [K02471]
* I3J27_17625: biotin transporter BioY [K03523]
* I3J27_27280: MacB family efflux pump subunit [K05685; EC 7.6.2.-]
* I3J27_07355: substrate-binding domain-containing protein [K05772]
* I3J27_27180: extracellular solute-binding protein [K05772]
* I3J27_27175: ABC transporter permease [K05773]
* ugpB (I3J27_00500): sn-glycerol-3-phosphate ABC transporter substrate-binding protein UgpB [K05813]
* I3J27_14300: extracellular solute-binding protein [K05813]
* I3J27_16820: extracellular solute-binding protein [K05813]
* ugpB (I3J27_37820): sn-glycerol-3-phosphate ABC transporter substrate-binding protein UgpB [K05813]
* ugpA (I3J27_00505): sn-glycerol-3-phosphate ABC transporter permease UgpA [K05814]
* I3J27_14305: ABC transporter permease subunit [K05814]
* I3J27_16830: sugar ABC transporter permease [K05814]
* ugpE (I3J27_00510): sn-glycerol-3-phosphate ABC transporter permease UgpE [K05815]
* I3J27_14310: ABC transporter permease subunit [K05815]
* I3J27_16825: carbohydrate ABC transporter permease [K05815]
* I3J27_00515: sn-glycerol-3-phosphate import ATP-binding protein UgpC [K05816; EC 7.6.2.10]
* I3J27_27925: ABC transporter permease subunit [K05845]
* I3J27_27920: ABC transporter ATP-binding protein [K05847; EC 7.6.2.9]
* lptB (I3J27_00565): LPS export ABC transporter ATP-binding protein [K06861; EC 7.5.2.5]
* lptF (I3J27_16680): LPS export ABC transporter permease LptF [K07091]
* I3J27_26730: BMP family ABC transporter substrate-binding protein [K07335]
* I3J27_26780: BMP family ABC transporter substrate-binding protein [K07335]
* I3J27_17710: ABC transporter ATP-binding protein [K09691; EC 7.5.2.14]
* I3J27_18685: ABC transporter ATP-binding protein [K09691; EC 7.5.2.14]
* I3J27_32960: ABC transporter permease [K09694]
* nodI (I3J27_32965): nodulation factor ABC transporter ATP-binding protein NodI [K09695]
* I3J27_20690: lipoprotein-releasing ABC transporter permease subunit [K09808]
* I3J27_20685: ABC transporter ATP-binding protein [K09810; EC 7.6.2.-]
* I3J27_04685: ABC transporter permease [K09811]
* ftsE (I3J27_04680): cell division ATP-binding protein FtsE [K09812]
* I3J27_10865: amino acid ABC transporter substrate-binding protein [K09969]
* I3J27_18625: amino acid ABC transporter substrate-binding protein [K09969]
* I3J27_37870: amino acid ABC transporter substrate-binding protein [K09969]
* I3J27_10880: ABC transporter permease subunit [K09970]
* I3J27_18630: ABC transporter permease subunit [K09970]
* I3J27_10885: amino acid ABC transporter permease [K09971]
* I3J27_18635: amino acid ABC transporter permease [K09971]
* I3J27_18640: amino acid ABC transporter ATP-binding protein [K09972; EC 7.4.2.1]
* I3J27_05430: amino acid ABC transporter substrate-binding protein [K10001]
* I3J27_15320: amino acid ABC transporter substrate-binding protein [K10001]
* I3J27_32230: amino acid ABC transporter substrate-binding protein [K10001]
* I3J27_05440: ABC transporter permease subunit [K10002]
* I3J27_32240: amino acid ABC transporter permease [K10002]
* I3J27_05435: amino acid ABC transporter permease [K10003]
* I3J27_32245: amino acid ABC transporter permease [K10003]
* I3J27_05445: amino acid ABC transporter ATP-binding protein [K10004; EC 7.4.2.1]
* I3J27_32235: amino acid ABC transporter ATP-binding protein [K10004; EC 7.4.2.1]
* I3J27_12525: ABC transporter ATP-binding protein [K10111; EC 7.5.2.-]
* ugpC (I3J27_07105): sn-glycerol-3-phosphate ABC transporter ATP-binding protein UgpC [K10112; EC 7.5.2.-]
* ugpC (I3J27_13465): sn-glycerol-3-phosphate ABC transporter ATP-binding protein UgpC [K10112; EC 7.5.2.-]
* ugpC (I3J27_13550): sn-glycerol-3-phosphate ABC transporter ATP-binding protein UgpC [K10112; EC 7.5.2.-]
* ugpC (I3J27_15625): sn-glycerol-3-phosphate ABC transporter ATP-binding protein UgpC [K10112; EC 7.5.2.-]
* ugpC (I3J27_19395): sn-glycerol-3-phosphate ABC transporter ATP-binding protein UgpC [K10112; EC 7.5.2.-]
* ugpC (I3J27_20545): sn-glycerol-3-phosphate ABC transporter ATP-binding protein UgpC [K10112; EC 7.5.2.-]
* I3J27_33345: ABC transporter ATP-binding protein [K10112; EC 7.5.2.-]
* I3J27_27485: extracellular solute-binding protein [K10117]
* I3J27_27480: sugar ABC transporter permease [K10118]
* I3J27_27475: carbohydrate ABC transporter permease [K10119]
* I3J27_12510: sugar ABC transporter substrate-binding protein [K10227]
* I3J27_12515: sugar ABC transporter permease [K10228]
* I3J27_12520: carbohydrate ABC transporter permease [K10229]
* I3J27_13470: ABC transporter substrate-binding protein [K10236]
* I3J27_13475: sugar ABC transporter permease [K10237]
* I3J27_13480: carbohydrate ABC transporter permease [K10238]
* I3J27_13000: sugar ABC transporter substrate-binding protein [K10439]
* I3J27_13070: ABC transporter substrate-binding protein [K10439]
* I3J27_13505: substrate-binding domain-containing protein [K10439]
* I3J27_20745: sugar ABC transporter substrate-binding protein [K10439]
* I3J27_37340: sugar-binding protein [K10439]
* I3J27_13005: ABC transporter permease [K10440]
* I3J27_13010: ABC transporter permease [K10440]
* I3J27_13065: ribose ABC transporter permease [K10440]
* I3J27_13500: ABC transporter permease [K10440]
* I3J27_14175: ABC transporter permease [K10440]
* I3J27_14180: ABC transporter permease [K10440]
* I3J27_20755: ABC transporter permease [K10440]
* I3J27_37345: ABC transporter permease [K10440]
* I3J27_13015: sugar ABC transporter ATP-binding protein [K10441; EC 7.5.2.7]
* I3J27_13060: sugar ABC transporter ATP-binding protein [K10441; EC 7.5.2.7]
* I3J27_13495: sugar ABC transporter ATP-binding protein [K10441; EC 7.5.2.7]
* I3J27_14185: sugar ABC transporter ATP-binding protein [K10441; EC 7.5.2.7]
* I3J27_20750: sugar ABC transporter ATP-binding protein [K10441; EC 7.5.2.7]
* I3J27_14275: sugar ABC transporter substrate-binding protein [K10543]
* I3J27_14285: sugar ABC transporter permease [K10544]
* I3J27_14280: ATP-binding cassette domain-containing protein [K10545; EC 7.5.2.10]
* I3J27_12450: sugar-binding protein [K10546]
* I3J27_12460: sugar ABC transporter permease [K10547]
* I3J27_12455: sugar ABC transporter ATP-binding protein [K10548; EC 7.5.2.-]
* I3J27_12415: sugar ABC transporter ATP-binding protein [K10820; EC 7.5.2.9]
* I3J27_13915: type I secretion system permease/ATPase [K11004]
* I3J27_15075: polyamine ABC transporter substrate-binding protein [K11073]
* I3J27_31445: ABC transporter permease subunit [K11074]
* I3J27_31450: ABC transporter permease [K11075]
* I3J27_31455: ABC transporter ATP-binding protein [K11076; EC 7.6.2.16]
* I3J27_34085: ABC transporter substrate-binding protein [K11077]
* I3J27_07900: ABC transporter ATP-binding protein/permease [K11085; EC 7.5.2.6]
* I3J27_25650: ABC transporter ATP-binding protein/permease [K11085; EC 7.5.2.6]
* lptG (I3J27_16675): LPS export ABC transporter permease LptG [K11720]
* I3J27_02830: substrate-binding domain-containing protein [K11959]
* I3J27_02845: substrate-binding protein [K11959]
* urtA (I3J27_35720): urea ABC transporter substrate-binding protein [K11959]
* urtA (I3J27_38175): urea ABC transporter substrate-binding protein [K11959]
* I3J27_02840: branched-chain amino acid ABC transporter permease [K11960]
* urtB (I3J27_35715): urea ABC transporter permease subunit UrtB [K11960]
* urtB (I3J27_38170): urea ABC transporter permease subunit UrtB [K11960]
* I3J27_02850: branched-chain amino acid ABC transporter permease [K11961]
* urtC (I3J27_35710): urea ABC transporter permease subunit UrtC [K11961]
* urtC (I3J27_38165): urea ABC transporter permease subunit UrtC [K11961]
* I3J27_02855: ABC transporter ATP-binding protein [K11962]
* urtD (I3J27_35705): urea ABC transporter ATP-binding protein UrtD [K11962]
* urtD (I3J27_38160): urea ABC transporter ATP-binding protein UrtD [K11962]
* I3J27_02860: ABC transporter ATP-binding protein [K11963]
* urtE (I3J27_35700): urea ABC transporter ATP-binding subunit UrtE [K11963]
* urtE (I3J27_38155): urea ABC transporter ATP-binding subunit UrtE [K11963]
* I3J27_04120: type I secretion system permease/ATPase [K12536]
* I3J27_19625: type I secretion system permease/ATPase [K12536]
* I3J27_35840: extracellular solute-binding protein [K13893]
* I3J27_35845: extracellular solute-binding protein [K13893]
* I3J27_35835: microcin C ABC transporter permease YejB [K13894]
* I3J27_35830: ABC transporter permease [K13895]
* I3J27_35825: ABC transporter ATP-binding protein [K13896]
* I3J27_02300: ABC transporter substrate-binding protein [K15553]
* I3J27_12140: ABC transporter substrate-binding protein [K15553]
* I3J27_12370: ABC transporter substrate-binding protein [K15553]
* I3J27_27900: ABC transporter substrate-binding protein [K15553]
* I3J27_31065: sulfonate ABC transporter substrate-binding protein [K15553]
* I3J27_31070: aliphatic sulfonate ABC transporter substrate-binding protein [K15553]
* I3J27_38415: aliphatic sulfonate ABC transporter substrate-binding protein [K15553]
* I3J27_02310: ABC transporter permease [K15554]
* I3J27_12150: ABC transporter permease [K15554]
* I3J27_12365: ABC transporter permease [K15554]
* I3J27_27910: ABC transporter permease [K15554]
* ssuC (I3J27_31055): aliphatic sulfonate ABC transporter permease SsuC [K15554]
* I3J27_38410: ABC transporter permease [K15554]
* I3J27_02305: ABC transporter ATP-binding protein [K15555; EC 7.6.2.14]
* I3J27_12145: ABC transporter ATP-binding protein [K15555; EC 7.6.2.14]
* I3J27_12360: ABC transporter ATP-binding protein [K15555; EC 7.6.2.14]
* I3J27_27915: ABC transporter ATP-binding protein [K15555; EC 7.6.2.14]
* I3J27_31050: ATP-binding cassette domain-containing protein [K15555; EC 7.6.2.14]
* I3J27_38405: ABC transporter ATP-binding protein [K15555; EC 7.6.2.14]
* I3J27_10390: ABC transporter substrate-binding protein [K15576]
* ntrB (I3J27_10395): nitrate ABC transporter permease [K15577]
* I3J27_10400: ABC transporter ATP-binding protein [K15578; EC 7.3.2.4]
* I3J27_20530: ABC transporter substrate-binding protein [K17315]
* I3J27_20535: sugar ABC transporter permease [K17316]
* I3J27_20540: carbohydrate ABC transporter permease [K17317]
* I3J27_08345: ABC transporter substrate-binding protein [K17321]
* I3J27_08330: sugar ABC transporter permease [K17322]
* I3J27_08335: carbohydrate ABC transporter permease [K17323]
* I3J27_08320: ABC transporter ATP-binding protein [K17324]
* I3J27_08325: ABC transporter ATP-binding protein [K17325]
* I3J27_16960: ABC transporter ATP-binding protein [K19340]
* I3J27_16965: ABC transporter permease [K19341]
* I3J27_35550: sulfate ABC transporter substrate-binding protein [K23163]
* I3J27_12410: ABC transporter substrate-binding protein [K23508]
* I3J27_12420: ABC transporter permease [K23509]
* yjfF (I3J27_12425): sugar ABC transporter permease YjfF [K23509]
* I3J27_26735: ABC transporter permease [K23535]
* I3J27_26770: ABC transporter permease [K23535]
* I3J27_26740: ABC transporter permease [K23536]
* I3J27_26775: ABC transporter permease [K23536]
* I3J27_26750: ABC transporter ATP-binding protein [K23537]
* I3J27_26765: ABC transporter ATP-binding protein [K23537]
* I3J27_15015: ABC transporter ATP-binding protein/permease [K24821]
